Organism: Mus musculus (translated from human by orthology)

Regulation collected from pathway and interaction resources:
Binding partners, no direction known: Dynlt1 [HINT, HPRD, Lit-BM-17, SPIKE; PMID 15503857, 5503857, 17145710]

Target: Hspb9
Identifier: G3UWB9